Inositol phosphate metabolism - Treponema medium
KEGG pathway tmed00562
Organism: Treponema medium (Prokaryotes > Bacteria > Spirochaetota > Treponema)
Derived from the reference map by orthology, which does not show that the pathway is active here.
Class: Metabolism > Carbohydrate metabolism

Reactions
- 1D-myo-Inositol 3-phosphate => myo-Inositol. 1D-myo-Inositol 3-phosphate + H2O <=> myo-Inositol + Orthophosphate (R01187, EC 3.1.3.25). Catalysed by myo-inositol-1(or 4)-monophosphatase: DWB79_01020.
- Inositol 1-phosphate => myo-Inositol. Inositol 1-phosphate + H2O <=> myo-Inositol + Orthophosphate (R01185, EC 3.1.3.25). Catalysed by myo-inositol-1(or 4)-monophosphatase: DWB79_01020.
- Glycerone phosphate => D-Glyceraldehyde 3-phosphate. D-Glyceraldehyde 3-phosphate <=> Glycerone phosphate (R01015, EC 5.3.1.1). Catalysed by triosephosphate isomerase (TIM): DWB79_09975.
- myo-Inositol 4-phosphate => myo-Inositol. myo-Inositol 4-phosphate + H2O <=> myo-Inositol + Orthophosphate (R01186, EC 3.1.3.25). Catalysed by myo-inositol-1(or 4)-monophosphatase: DWB79_01020.
